Organism: Zea mays
Source: MapMan bin assignment (PLAZA 5.0)

Genes assigned to this bin (5):
- LOC100192956 (uncharacterized LOC100192956)
- LOC100286123 (uncharacterized LOC100286123)
- LOC103634871 (transcription factor HY5)
- LOC103638645 (transcription factor HY5)
- Zm00001eb424050

MapMan bin: RNA biosynthesis > transcriptional regulation > bZIP  transcription factor superfamily > transcription factor (HY5)
Identifier: 15.5.4.3
Parent bin: RNA biosynthesis > transcriptional regulation > bZIP  transcription factor superfamily
